Biotin biosynthesis in Phyllobacterium myrsinacearum

Class: Cofactor biosynthesis. Proteins placed by automatic annotation (unreviewed entries).

Sub-pathway: 7,8-diaminononanoate from 8-amino-7-oxononanoate (SAM route)
Step 1 of 1: adenosylmethionine--8-amino-7-oxononanoate transaminase (EC 2.6.1.62). Genes: bioA (C5750_07945, A0A2S9JPE0), bioA (FHW16_003773, A0A839ERC1)
  (8S)-8-amino-7-oxononanoate + S-adenosyl-L-methionine = S-adenosyl-4-methylsulfanyl-2-oxobutanoate + (7R,8S)-7,8-diammoniononanoate [RHEA:16861]

Sub-pathway: biotin from 7,8-diaminononanoate
Step 1 of 2: dethiobiotin synthase (EC 6.3.3.3). Genes: bioD (C5750_07940, A0A2S9JPG3), bioD (FHW16_003774, A0A839EPH1)
  (7R,8S)-7,8-diammoniononanoate + CO2 + ATP = (4R,5S)-dethiobiotin + ADP + phosphate + 3 H(+) [RHEA:15805]
  (7R,8S)-8-amino-7-(carboxyamino)nonanoate + ATP = (4R,5S)-dethiobiotin + ADP + phosphate + H(+) [RHEA:63684]
Step 2 of 2: biotin synthase (EC 2.8.1.6). Genes: bioB (C5750_07930, A0A2S9JPJ3), bioB (FHW16_003776, A0A839EUG7)
  (4R,5S)-dethiobiotin + (sulfur carrier)-SH + 2 reduced [2Fe-2S]-[ferredoxin] + 2 S-adenosyl-L-methionine = (sulfur carrier)-H + biotin + 2 5'-deoxyadenosine + 2 L-methionine + 2 oxidized [2Fe-2S]-[ferredoxin] [RHEA:22060]

Not placed at a step:
Member. Genes: bioZ (C5750_07950, A0A2S9JPM4), bioZ (FHW16_003772, A0A839EIB4)
  glutaryl-CoA + malonyl-[ACP] + H(+) = 3-oxo-6-carboxyhexanoyl-[ACP] + CO2 + CoA [RHEA:67904]
  malonyl-[ACP] + an acyl-CoA + H(+) = a 3-oxoacyl-[ACP] + CO2 + CoA [RHEA:44448]
